# Tyrosine metabolism - Penicillium psychrofluorescens
KEGG pathway ppsf00350
Organism: Penicillium psychrofluorescens (Eukaryotes > Fungi > Ascomycetes > Eurotiomycetes)
Derived from the reference map by orthology, which does not show that the pathway is active here.
Only part of this genome's gene assignments is listed here.
Class: Metabolism > Amino acid metabolism

## Tyrosine degradation, tyrosine => homogentisate (module M00044, partly present)
1. L-Tyrosine => 3-(4-Hydroxyphenyl)pyruvate. L-Tyrosine + 2-Oxoglutarate <=> 3-(4-Hydroxyphenyl)pyruvate + L-Glutamate (R00734, EC 2.6.1.1, 2.6.1.5, 2.6.1.57, 2.6.1.9). Catalysed by histidinol-phosphate aminotransferase: PFLUO_LOCUS956 (300795962); aromatic amino acid aminotransferase I / 2-aminoadipate transaminase: PFLUO_LOCUS2359 (300787963), PFLUO_LOCUS2802 (300788456); aspartate aminotransferase, cytoplasmic: PFLUO_LOCUS3273 (300788979), PFLUO_LOCUS3731 (300789488); aspartate aminotransferase, mitochondrial: PFLUO_LOCUS6642 (300792721); bifunctional aspartate aminotransferase and glutamate/aspartate-prephenate aminotransferase: PFLUO_LOCUS336 (300789075). Alternatively: L-Tyrosine + H2O + Oxygen <=> 3-(4-Hydroxyphenyl)pyruvate + Ammonia + Hydrogen peroxide (R00729, EC 1.4.3.2). Catalysed by L-amino-acid oxidase: PFLUO_LOCUS4400 (300790232).
2. 3-(4-Hydroxyphenyl)pyruvate => Homogentisate. Reaction R02521.
3. Homogentisate => 4-Maleylacetoacetate. Homogentisate + Oxygen <=> 4-Maleylacetoacetate (R02519, EC 1.13.11.5). Catalysed by homogentisate 1,2-dioxygenase: hmgA (300788669), PFLUO_LOCUS6995 (300793112), PFLUO_LOCUS7381 (300793542).
4. 4-Maleylacetoacetate <=> 4-Fumarylacetoacetate (R03181, EC 5.2.1.2). Catalysed by maleylacetoacetate isomerase: maiA (300788671).
5. 4-Fumarylacetoacetate => Acetoacetate + Fumarate. Acetoacetate + Fumarate <=> 4-Fumarylacetoacetate + H2O (R01364, EC 3.7.1.2). Catalysed by fumarylacetoacetase: fahA (300788670), PFLUO_LOCUS5689 (300791661).

## Catecholamine biosynthesis, tyrosine => dopamine => noradrenaline => adrenaline (module M00042, partly present)
1. L-Tyrosine => 3,4-Dihydroxy-L-phenylalanine. L-Tyrosine + Oxygen <=> 3,4-Dihydroxy-L-phenylalanine + H2O (R00731, EC 1.14.18.1). Catalysed by tyrosinase: PFLUO_LOCUS2676 (300788315), PFLUO_LOCUS4275 (300790092), PFLUO_LOCUS7847 (300794059), PFLUO_LOCUS9514 (300795912).
2. 3,4-Dihydroxy-L-phenylalanine => Dopamine. 3,4-Dihydroxy-L-phenylalanine <=> Dopamine + CO2 (R02080, EC 4.1.1.28). Catalysed by aromatic-L-amino-acid/L-tryptophan decarboxylase: PFLUO_LOCUS69 (300793006).
3. Dopamine => L-Noradrenaline. Reaction R02535.
4. L-Noradrenaline => L-Adrenaline. Reaction R02533.

## Further reactions
- 3,4-Dihydroxyphenylacetate => Homovanillate. S-Adenosyl-L-methionine + 3,4-Dihydroxyphenylacetate <=> S-Adenosyl-L-homocysteine + Homovanillate (R03304, EC 2.1.1.6). Catalysed by catechol O-methyltransferase: PFLUO_LOCUS1292 (300786778), PFLUO_LOCUS1526 (300787038), PFLUO_LOCUS6163 (300792189).
- 5,6-Dihydroxyindole => Indole-5,6-quinone. 2 5,6-Dihydroxyindole + Oxygen <=> 2 Indole-5,6-quinone + 2 H2O (R04884, EC 1.14.18.1). Catalysed by tyrosinase: PFLUO_LOCUS2676, PFLUO_LOCUS4275, PFLUO_LOCUS7847, PFLUO_LOCUS9514.
- L-Tyrosine => Tyramine. L-Tyrosine <=> Tyramine + CO2 (R00736, EC 4.1.1.28). Catalysed by aromatic-L-amino-acid/L-tryptophan decarboxylase: PFLUO_LOCUS69.
- Tyramine => 4-Hydroxyphenylacetaldehyde. Tyramine + H2O + Oxygen <=> 4-Hydroxyphenylacetaldehyde + Ammonia + Hydrogen peroxide (R02382, EC 1.4.3.21, 1.4.3.4). Catalysed by monoamine oxidase: PFLUO_LOCUS5609 (300791573); primary-amine oxidase: PFLUO_LOCUS2206 (300787794), PFLUO_LOCUS2647 (300788283), PFLUO_LOCUS2713 (300788357), PFLUO_LOCUS5449 (300791395), PFLUO_LOCUS5783 (300791766), PFLUO_LOCUS6157 (300792182), PFLUO_LOCUS7069 (300793195), PFLUO_LOCUS8244 (300794501), PFLUO_LOCUS9562 (300795965).
- 2,5-Dihydroxybenzoate => Maleylpyruvate. 2,5-Dihydroxybenzoate + Oxygen <=> Maleylpyruvate (R02656, EC 1.13.11.4). Catalysed by gentisate 1,2-dioxygenase: PFLUO_LOCUS8196 (300794447).
- 3-Fumarylpyruvate => Pyruvate + Fumarate. 3-Fumarylpyruvate + H2O <=> Fumarate + Pyruvate (R01085, EC 3.7.1.5). Catalysed by acylpyruvate hydrolase: PFLUO_LOCUS348 (300789208).
- L-Tyrosine => Dopaquinone. 3,4-Dihydroxy-L-phenylalanine + L-Tyrosine + Oxygen <=> Dopaquinone + 3,4-Dihydroxy-L-phenylalanine + H2O (R02078, EC 1.14.18.1). Catalysed by tyrosinase: PFLUO_LOCUS2676, PFLUO_LOCUS4275, PFLUO_LOCUS7847, PFLUO_LOCUS9514.
- 2,4-Dihydroxyhept-2-enedioate => Succinate semialdehyde. Succinate semialdehyde + Pyruvate <=> 2,4-Dihydroxyhept-2-enedioate (R01647, EC 4.1.2.52). Catalysed by 4-hydroxy-2-oxoheptanedioate aldolase: PFLUO_LOCUS3307 (300789017).
- Succinate semialdehyde => Succinate. Succinate semialdehyde + NAD+ + H2O <=> Succinate + NADH + H+ (R00713, EC 1.2.1.16). Catalysed by succinate-semialdehyde dehydrogenase / glutarate-semialdehyde dehydrogenase: PFLUO_LOCUS3631 (300789377), PFLUO_LOCUS6226 (300792259), PFLUO_LOCUS6867 (300792970), PFLUO_LOCUS7999 (300794227).
- Succinate semialdehyde => Succinate. Succinate semialdehyde + NADP+ + H2O <=> Succinate + NADPH + H+ (R00714, EC 1.2.1.16, 1.2.1.79). Catalysed by succinate-semialdehyde dehydrogenase / glutarate-semialdehyde dehydrogenase: PFLUO_LOCUS3631, PFLUO_LOCUS6226, PFLUO_LOCUS6867, PFLUO_LOCUS7999.
- Dopamine => 3,4-Dihydroxyphenylacetaldehyde. Dopamine + H2O + Oxygen <=> 3,4-Dihydroxyphenylacetaldehyde + Ammonia + Hydrogen peroxide (R04300, EC 1.4.3.21, 1.4.3.4). Catalysed by monoamine oxidase: PFLUO_LOCUS5609; primary-amine oxidase: PFLUO_LOCUS2206, PFLUO_LOCUS2647, PFLUO_LOCUS2713, PFLUO_LOCUS5449, PFLUO_LOCUS5783, PFLUO_LOCUS6157, PFLUO_LOCUS7069, PFLUO_LOCUS8244, PFLUO_LOCUS9562.
- Dopamine => 3-Methoxytyramine. S-Adenosyl-L-methionine + Dopamine <=> S-Adenosyl-L-homocysteine + 3-Methoxytyramine (R04301, EC 2.1.1.6). Catalysed by catechol O-methyltransferase: PFLUO_LOCUS1292, PFLUO_LOCUS1526, PFLUO_LOCUS6163.
- 3-Methoxytyramine => 3-Methoxy-4-hydroxyphenylacetaldehyde. 3-Methoxytyramine + H2O + Oxygen <=> 3-Methoxy-4-hydroxyphenylacetaldehyde + Hydrogen peroxide + Ammonia (R04890, EC 1.4.3.4). Catalysed by monoamine oxidase: PFLUO_LOCUS5609.
- L-Noradrenaline => 3,4-Dihydroxymandelaldehyde. L-Noradrenaline + H2O + Oxygen <=> 3,4-Dihydroxymandelaldehyde + Ammonia + Hydrogen peroxide (R02532, EC 1.4.3.4). Catalysed by monoamine oxidase: PFLUO_LOCUS5609.
- 3,4-Dihydroxymandelate <=> 3-Methoxy-4-hydroxymandelate. S-Adenosyl-L-methionine + 3,4-Dihydroxymandelate <=> S-Adenosyl-L-homocysteine + 3-Methoxy-4-hydroxymandelate (R04887, EC 2.1.1.6). Catalysed by catechol O-methyltransferase: PFLUO_LOCUS1292, PFLUO_LOCUS1526, PFLUO_LOCUS6163.
- L-Noradrenaline => L-Normetanephrine. S-Adenosyl-L-methionine + L-Noradrenaline <=> S-Adenosyl-L-homocysteine + L-Normetanephrine (R02534, EC 2.1.1.6). Catalysed by catechol O-methyltransferase: PFLUO_LOCUS1292, PFLUO_LOCUS1526, PFLUO_LOCUS6163.
- L-Normetanephrine => 3-Methoxy-4-hydroxyphenylglycolaldehyde. L-Normetanephrine + H2O + Oxygen <=> 3-Methoxy-4-hydroxyphenylglycolaldehyde + Ammonia + Hydrogen peroxide (R04893, EC 1.4.3.4). Catalysed by monoamine oxidase: PFLUO_LOCUS5609.
- L-Adrenaline => 3,4-Dihydroxymandelaldehyde. L-Adrenaline + H2O + Oxygen <=> 3,4-Dihydroxymandelaldehyde + Methylamine + Hydrogen peroxide (R02919, EC 1.4.3.4). Catalysed by monoamine oxidase: PFLUO_LOCUS5609.
- L-Adrenaline => L-Metanephrine. S-Adenosyl-L-methionine + L-Adrenaline <=> S-Adenosyl-L-homocysteine + L-Metanephrine (R02920, EC 2.1.1.6). Catalysed by catechol O-methyltransferase: PFLUO_LOCUS1292, PFLUO_LOCUS1526, PFLUO_LOCUS6163.
- L-Metanephrine => 3-Methoxy-4-hydroxyphenylglycolaldehyde. L-Metanephrine + H2O + Oxygen <=> 3-Methoxy-4-hydroxyphenylglycolaldehyde + Hydrogen peroxide + Methylamine (R04894, EC 1.4.3.4). Catalysed by monoamine oxidase: PFLUO_LOCUS5609.
- 3,4-Dihydroxyphenylethyleneglycol <=> 3,4-Dihydroxymandelaldehyde. 3,4-Dihydroxyphenylethyleneglycol + NAD+ <=> 3,4-Dihydroxymandelaldehyde + NADH + H+ (R04880, EC 1.1.1.1). Catalysed by S-(hydroxymethyl)glutathione dehydrogenase / alcohol dehydrogenase: PFLUO_LOCUS7114 (300793246).
- 3,4-Dihydroxyphenylethyleneglycol => 3-Methoxy-4-hydroxyphenylethyleneglycol. S-Adenosyl-L-methionine + 3,4-Dihydroxyphenylethyleneglycol <=> S-Adenosyl-L-homocysteine + 3-Methoxy-4-hydroxyphenylethyleneglycol (R04881, EC 2.1.1.6). Catalysed by catechol O-methyltransferase: PFLUO_LOCUS1292, PFLUO_LOCUS1526, PFLUO_LOCUS6163.
